Coenzyme metabolism > molybdenum cofactor biosynthesis > modification > molybdopterin sulfurase (ABA3)
Oryza sativa Japonica Group, MapMan bin assignment (MapMan store resource 541)

Identifier: 7.1.4.1
Parent bin: Coenzyme metabolism > molybdenum cofactor biosynthesis > modification

Genes assigned to this bin (1):
- LOC4341801 (molybdenum cofactor sulfurase-like)
